TRNA-queuosine biosynthesis in Kocuria subflava

Class: tRNA modification. Proteins placed by automatic annotation (unreviewed entries).

Member: tRNA-guanosine(34) preQ1 transglycosylase (EC 2.4.2.29). Genes: tgt (GTW58_00715, A0A846TNG6)
  7-aminomethyl-7-carbaguanine + guanosine(34) in tRNA = 7-aminomethyl-7-carbaguanosine(34) in tRNA + guanine [RHEA:24104]
